One subsystem of EMBL GEMs Labrenzia alexandrii DFL 11, a genome-scale metabolic model of Labrenzia alexandrii DFL 11: 20 reactions and 18 genes.
The model file names no subsystems; reactions are grouped by the subsystem or pathway that their identifiers have in BiGG, VMH, KEGG or MetaCyc, so a group may be only a fragment of its pathway.

- Acetyl-CoA + L-Homoserine <-> CoA + O Acetyl L homoserine in the cytosol. Homoserine O trans acetylase (EC 2.3.1.31), encoded by WP_008192704.1 or WP_008194552.1.
- Hydrogen sulfide + O Acetyl L homoserine -> Acetate + H+ + L-Homocysteine in the cytosol. O acetylhomoserine  thiol  lyase (EC 2.5.1.49), encoded by WP_008194331.1 or WP_008194552.1.
- S-Adenosyl-L-homocysteine + H2O <-> Adenosine + L-Homocysteine in the cytosol. Adenosylhomocysteinase (EC 3.3.1.1), encoded by WP_008195737.1 or WP_040452752.1.
- S-Adenosyl-L-methionine + L-Homocysteine -> S-Adenosyl-L-homocysteine + H+ + L-Methionine in the cytosol. Homocysteine S-methyltransferase (EC 2.1.1.10), encoded by WP_008192974.1.
- S-Adenosyl-L-methionine + Cytosine <-> S-Adenosyl-L-homocysteine + H+ + 5-Methylcytosine in the cytosol. Cytosine 5 methyltransferase (EC 2.1.1.37), no gene assigned.
- ATP + H2O + L-Methionine -> S-Adenosyl-L-methionine + Phosphate + Diphosphate in the cytosol. Methionine adenosyltransferase (EC 2.5.1.6), encoded by WP_040451311.1.
- H2O + L-Methionine -> 2-Oxobutanoate + Ammonium + Methanethiol in the cytosol. Methionine g lyase (EC 4.4.1.11), encoded by WP_008195951.1.
- Hydrogen peroxide + L-Methionine -> H2O + L-Methionine Sulfoxide in the cytosol. Methionine oxidation (spontaneous), spontaneous (no gene).
- L-Methionine Sulfoxide + Reduced thioredoxin -> H2O + L-Methionine + Oxidized thioredoxin in the cytosol. L-methionine-S-oxide reductase (EC 1.8.4.14), encoded by (WP_008194002.1 and WP_008196702.1) or (WP_008196702.1 and WP_040451159.1).
- Hydrogen peroxide + L-Methionine -> H2O + L-methionine-R-sulfoxide in the cytosol. Methionine oxidation 2 (spontaneous), spontaneous (no gene).
- L-methionine-R-sulfoxide + Reduced thioredoxin -> H2O + L-Methionine + Oxidized thioredoxin in the cytosol. L-methionine-R-sulfoxide reductase (EC 1.8.4.14), encoded by (WP_008193288.1 and WP_008194002.1) or (WP_008193288.1 and WP_040451159.1).
- 5-Methyltetrahydrofolate + L-Homocysteine -> H+ + L-Methionine + 5,6,7,8-Tetrahydrofolate in the cytosol. Methionine synthase (EC 2.1.1.13), encoded by WP_008189177.1 or WP_008193848.1 or WP_008197402.1.
- 5-Methyltetrahydrofolate + L-Homocysteine -> L-Methionine + 5,6,7,8-Tetrahydrofolate in the cytosol. METS (EC 2.1.1.13), encoded by WP_008197402.1.
- L-Cysteine + O Acetyl L homoserine -> Acetate + L-Cystathionine + H+ in the cytosol. Metb1 (EC 2.5.1.48), encoded by WP_008194331.1.
- L-Cystathionine + H2O -> 2-Oxobutanoate + L-Cysteine + Ammonium in the cytosol. Cystathionine g lyase (EC 4.4.1.1), encoded by WP_008194331.1.
- L-Cysteine + O-Succinyl-L-homoserine -> L-Cystathionine + H+ + Succinate in the cytosol. O-succinylhomoserine lyase (L-cysteine) (EC 2.5.1.48), encoded by WP_008194331.1 or WP_008194552.1 or (WP_008192059.1 and WP_008194331.1).
- L-Cystathionine + H2O -> L-Homocysteine + Ammonium + Pyruvate in the cytosol. Cystathionine b-lyase (EC 4.4.1.8), encoded by WP_008189282.1 or WP_008194552.1 or WP_040450615.1.
- L-Homoserine + Succinyl-CoA -> CoA + O-Succinyl-L-homoserine in the cytosol. Homoserine O-succinyltransferase (EC 2.3.1.46), encoded by WP_008192704.1.
- Hydrogen sulfide + O-Succinyl-L-homoserine -> H+ + L-Homocysteine + Succinate in the cytosol. O-succinylhomoserine lyase (H2S) (EC 2.5.1.48), encoded by WP_008194331.1 or WP_008194552.1.
- H2O + O-Succinyl-L-homoserine -> 2-Oxobutanoate + H+ + Ammonium + Succinate in the cytosol. O succinylhomoserine lyase  elimination   reversible (EC 4.2.99.9), encoded by WP_008194331.1 or (WP_008192059.1 and WP_008194331.1).

Subsystem: Methionine Metabolism